Starch and sucrose metabolism in unclassified Lachnoclostridium (metagenomic species pangenome msp_0402)
Subsystem of Gut microbiome atlas model msp_0402, a genome-scale metabolic model of unclassified Lachnoclostridium (metagenomic species pangenome msp_0402). It holds 20 reactions.
The model file names no subsystems; reactions are grouped by the subsystem or pathway that their identifiers have in BiGG, VMH, KEGG or MetaCyc, so a group may be only a fragment of its pathway.

1. beta-D-Glucoside glucohydrolase, EC 3.2.1.21
   H2O + CELB -> 2 beta-D-Glucose  (cytosol)

2. 1,4-beta-D-Glucan glucohydrolase, EC 3.2.1.74, 3.2.1.21
   H2O + CELB -> 2 D-Glucose  (cytosol)

3. Maltose:orthophosphate 1-beta-D-glucosyltransferase, EC 2.4.1.8
   Phosphate + H+ + Maltose <-> D-Glucose + beta-D-Glucose 1-phosphate  (cytosol)

4. alpha,alpha-Trehalose:orthophosphate beta-D-glucosyltransferase, EC 2.4.1.64
   Phosphate + H+ + TRHL <-> D-Glucose + beta-D-Glucose 1-phosphate  (cytosol)

5. Amylomaltase (maltotriose), EC 2.4.1.25
   Maltose + Amylotriose <-> D-Glucose + Maltotetraose  (cytosol)

6. Amylomaltase (maltotetraose), EC 2.4.1.25
   Maltose + Maltotetraose <-> D-Glucose + Maltopentaose  (cytosol)

7. Amylomaltase (maltopentaose), EC 2.4.1.25
   Maltose + Maltopentaose <-> D-Glucose + Maltohexaose  (cytosol)

8. beta-D-Glucose 1-phosphate 1,6-phosphomutase, EC 5.4.2.6
   beta-D-Glucose 1-phosphate <-> beta-D-Glucose 6-phosphate  (cytosol)

9. Sucrose:orthophosphate alpha-D-glucosyltransferase, EC 2.4.1.7
   Phosphate + H+ + Sucrose <-> D-Fructose + Glucose-1-phosphate  (cytosol)

10. ATP:alpha-D-glucose-1-phosphate adenyltransferase, EC 2.7.7.27
   ATP + Glucose-1-phosphate <-> PPi + ADPglucose  (cytosol)

11. CTP:D-glucose-1-phosphate cytidylyltransferase, EC 2.7.7.33
   CTP + Glucose-1-phosphate <-> PPi + CDP-glucose  (cytosol)

12. 1,4-alpha-D-Glucan:orthophosphate alpha-D-glucosyltransferase, EC 2.4.1.1
   Phosphate + H+ + Starch <-> Glucose-1-phosphate + Amylose  (cytosol)

13. Protein-N(pai)-phosphohistidine:sugar N(pai)-phosphotransferase, EC 2.7.1.69
   H+ + Sucrose + Protein N-pros-phosphohistidine -> 6-Phosphosucrose + Protein histidine  (cytosol)

14. Cyclomaltodextrin dextrin-hydrolase (decyclizing), EC 3.2.1.54
   H2O + Cyclomaltodextrin -> Maltodextrin  (cytosol)

15. D-Glucoside glucohydrolase, EC 3.2.1.21
   H2O + D-Glucoside -> D-Glucose + ROH  (cytosol)

16. rxn11965, EC 2.7.1.69
   H+ + TRHL + Protein N-pros-phosphohistidine -> Trehalose 6-phosphate + Protein histidine  (cytosol)

17. alpha,alpha-Trehalose-6-phosphate phosphoglucohydrolase, EC 3.2.1.122, 3.2.1.93
   H2O + Trehalose 6-phosphate -> D-Glucose + D-glucose-6-phosphate  (cytosol)

18. 1,4-alpha-D-Glucan maltohydrolase, EC 3.2.1.2
   Starch -> 4 D-Glucose + Maltose  (cytosol)

19. alpha-D-Glucoside glucohydrolase, EC 3.2.1.20
   H2O + Maltose -> 2 D-Glucose  (cytosol)

20. Protein-N(pai)-phosphohistidine:sugar N(pai)-phosphotransferase, EC 2.7.1.69
   H+ + Maltose + Protein N-pros-phosphohistidine -> maltose-6-phosphate + Protein histidine  (cytosol)